Pyrimidine catabolism in Paracoccus sanguinis DSM 29303
Subsystem of EMBL GEMs Paracoccus sanguinis DSM 29303, a genome-scale metabolic model of Paracoccus sanguinis DSM 29303. It holds 3 reactions and 2 genes.
The model file names no subsystems; reactions are grouped by the subsystem or pathway that their identifiers have in BiGG, VMH, KEGG or MetaCyc, so a group may be only a fragment of its pathway.

- 5,6-dihydrouracil + H2O → H+ + N-Carbamoyl-beta-alanine in the cytosol. Dihydropyrimidinase (5,6-dihydrouracil) (EC 3.5.2.2), no gene assigned.
- 2 H+ + H2O + N-Carbamoyl-beta-alanine → Beta-Alanine + CO2 + Ammonium in the cytosol. B-ureidopropionase (EC 3.5.1.6), encoded by WP_036731854.1.
- 5,6-dihydrouracil + NADP+ ⇌ H+ + NADPH + Uracil in the cytosol. Dihydrouracil dehydrogenase (NADP) (EC 1.3.1.2), encoded by WP_036704321.1.